Organism: Levilactobacillus brevis LMT1-73, genome GCF_003813165.1 (Bacilli); 21 of 21 orthologous groups of one pathway present.

- RpsA, Ribosomal protein S1 (COG0539): EGU21_RS08480 (WP_011667551.1, 434 aa)
- RpsB, Ribosomal protein S2 (COG0052): EGU21_RS09285 (WP_011668024.1, 267 aa)
- RpsC, Ribosomal protein S3 (COG0092): EGU21_RS10995 (WP_011668493.1, 219 aa)
- RpsD, Ribosomal protein S4 or related protein (COG0522): EGU21_RS06340 (WP_021742864.1, 201 aa)
- RpsE, Ribosomal protein S5 (COG0098): EGU21_RS10940 (WP_011668482.1, 167 aa)
- RpsF, Ribosomal protein S6 (COG0360): EGU21_RS02360 (WP_011666822.1, 98 aa)
- RpsG, Ribosomal protein S7 (COG0049): EGU21_RS11045 (WP_021742677.1, 156 aa)
- RpsH, Ribosomal protein S8 (COG0096): EGU21_RS10955 (WP_011668485.1, 132 aa)
- RpsI, Ribosomal protein S9 (COG0103): EGU21_RS10860 (WP_011668466.1, 130 aa)
- RpsJ, Ribosomal protein S10 (COG0051): EGU21_RS11030 (WP_011668500.1, 102 aa)
- RpsK, Ribosomal protein S11 (COG0100): EGU21_RS10900 (WP_011668474.1, 129 aa)
- RpsL, Ribosomal protein S12 (COG0048): EGU21_RS11050 (WP_011668504.1, 137 aa)
- RpsM, Ribosomal protein S13 (COG0099): EGU21_RS10905 (WP_011668475.1, 121 aa)
- RpsN, Ribosomal protein S14 (COG0199): EGU21_RS04205 (WP_021742434.1, 89 aa), EGU21_RS10960 (WP_011668486.1, 61 aa)
- RpsO, Ribosomal protein S15P/S13E (COG0184): EGU21_RS09495 (WP_011668063.1, 89 aa)
- RpsP, Ribosomal protein S16 (COG0228): EGU21_RS07535 (WP_011667668.1, 91 aa)
- RpsQ, Ribosomal protein S17 (COG0186): EGU21_RS10980 (WP_011668490.1, 88 aa)
- RpsR, Ribosomal protein S18 (COG0238): EGU21_RS02370 (WP_011666824.1, 78 aa)
- RpsS, Ribosomal protein S19 (COG0185): EGU21_RS11005 (WP_011668495.1, 91 aa)
- RpsT, Ribosomal protein S20 (COG0268): EGU21_RS09500 (WP_011668064.1, 84 aa)
- RpsU, Ribosomal protein S21 (COG0828): EGU21_RS08645 (WP_011667518.1, 62 aa)

Pathway or system: Ribosome 30S subunit.
